Organism: Halarchaeum grantii. Proteins placed by automatic annotation (unreviewed entries).

Sub-pathway: heme O from protoheme
Step 1 of 1: heme o synthase (EC 2.5.1.141). Genes: ctaB (GCM10009037_13380, A0A830EW89)
  heme b + (2E,6E)-farnesyl diphosphate + H2O = Fe(II)-heme o + diphosphate [RHEA:28070]

Pathway: heme O biosynthesis (porphyrin-containing compound metabolism) in Halarchaeum grantii.
